L-serine biosynthesis in Stegodyphus mimosarum

Class: Amino-acid biosynthesis. Proteins placed by automatic annotation (unreviewed entries).

Sub-pathway: L-serine from 3-phospho-D-glycerate
Step 1 of 3: phosphoglycerate dehydrogenase (EC 1.1.1.95). Genes: X975_01382 (A0A087T8F0)
  (2R)-3-phosphoglycerate + NAD(+) = 3-phosphooxypyruvate + NADH + H(+) [RHEA:12641]
Step 2 of 3: phosphoserine transaminase (EC 2.6.1.52). Genes: X975_22900 (A0A087UTC0)
  O-phospho-L-serine + 2-oxoglutarate = 3-phosphooxypyruvate + L-glutamate [RHEA:14329]
  4-(phosphooxy)-L-threonine + 2-oxoglutarate = (R)-3-hydroxy-2-oxo-4-phosphooxybutanoate + L-glutamate [RHEA:16573]

Not placed at a step:
Other members. Genes: X975_09036 (A0A087UJF3), X975_25749 (A0A087UN96)
